Organism: endosymbiont of Escarpia spicata. Proteins placed by automatic annotation (unreviewed entries).

Sub-pathway: 1-deoxy-D-xylulose 5-phosphate from D-glyceraldehyde 3-phosphate and pyruvate
Step 1 of 1: 1-deoxy-D-xylulose-5-phosphate synthase (EC 2.2.1.7). Genes: dxs (DIZ78_12130, A0A370DJU1)
  D-glyceraldehyde 3-phosphate + pyruvate + H(+) = 1-deoxy-D-xylulose 5-phosphate + CO2 [RHEA:12605]

Pathway: 1-deoxy-D-xylulose 5-phosphate biosynthesis (metabolic intermediate biosynthesis) in endosymbiont of Escarpia spicata.
